# Arginine and proline metabolism - Microbacterium esteraromaticum
KEGG pathway mest00330
Organism: Microbacterium esteraromaticum (Prokaryotes > Bacteria > Actinomycetota > Microbacterium)
Genes are placed on KEGG's reference pathway by orthology. The organism may not use every step.
Class: Metabolism > Amino acid metabolism

Proline biosynthesis, glutamate => proline (module M00015, complete in this genome)
(1) L-Glutamate => L-Glutamyl 5-phosphate. ATP + L-Glutamate <=> ADP + L-Glutamyl 5-phosphate (R00239, EC 2.7.2.11). Catalysed by glutamate 5-kinase: proB (PTQ19_08995).
(2) L-Glutamyl 5-phosphate => L-Glutamate 5-semialdehyde. L-Glutamate 5-semialdehyde + Orthophosphate + NADP+ <=> L-Glutamyl 5-phosphate + NADPH + H+ (R03313, EC 1.2.1.41). Catalysed by glutamate-5-semialdehyde dehydrogenase: PTQ19_08990.
(3) L-Glutamate 5-semialdehyde <=> (S)-1-Pyrroline-5-carboxylate. L-Glutamate 5-semialdehyde <=> (S)-1-Pyrroline-5-carboxylate + H2O (R03314). Non-enzymatic.
(4) (S)-1-Pyrroline-5-carboxylate <=> L-Proline. L-Proline + NADP+ <=> (S)-1-Pyrroline-5-carboxylate + NADPH + H+ (R01251, EC 1.5.1.2). Catalysed by pyrroline-5-carboxylate reductase: proC (PTQ19_02725).

Proline degradation, proline => glutamate (module M00970, complete in this genome)
(1) L-Proline => (S)-1-Pyrroline-5-carboxylate. L-Proline + Quinone <=> (S)-1-Pyrroline-5-carboxylate + Hydroquinone (R01253, EC 1.5.5.2). Catalysed by RHH-type transcriptional regulator, proline utilization regulon repressor / proline dehydrogenase / delta 1-pyrroline-5-carboxylate dehydrogenase: PTQ19_13530, PTQ19_13620.
(2) (S)-1-Pyrroline-5-carboxylate <=> L-Glutamate 5-semialdehyde. L-Glutamate 5-semialdehyde <=> (S)-1-Pyrroline-5-carboxylate + H2O (R03314). Non-enzymatic.
(3) L-Glutamate 5-semialdehyde => L-Glutamate. L-Glutamate 5-semialdehyde + NADP+ + H2O <=> L-Glutamate + NADPH + H+ (R13148, EC 1.2.1.88). Catalysed by RHH-type transcriptional regulator, proline utilization regulon repressor / proline dehydrogenase / delta 1-pyrroline-5-carboxylate dehydrogenase: PTQ19_13530, PTQ19_13620.

Proline metabolism (module M00972, partly present)
(1) L-Ornithine <=> L-Glutamate 5-semialdehyde. L-Ornithine + 2-Oxoglutarate <=> L-Glutamate 5-semialdehyde + L-Glutamate (R00667, EC 2.6.1.13). Catalysed by ornithine--oxo-acid transaminase: rocD (PTQ19_13595).
(2) L-Glutamate 5-semialdehyde <=> (S)-1-Pyrroline-5-carboxylate. L-Glutamate 5-semialdehyde <=> (S)-1-Pyrroline-5-carboxylate + H2O (R03314). Non-enzymatic.
(3) (S)-1-Pyrroline-5-carboxylate <=> L-Proline. L-Proline + NAD+ <=> (S)-1-Pyrroline-5-carboxylate + NADH + H+ (R01248, EC 1.5.1.2). Catalysed by pyrroline-5-carboxylate reductase: proC. Alternatively: Reaction R01251 (proC), as in step 4 of module M00015.
(4) L-Proline => (S)-1-Pyrroline-5-carboxylate. Reaction R01253 (PTQ19_13530, PTQ19_13620), as in step 1 of module M00970.

Polyamine biosynthesis, arginine => ornithine => putrescine (module M00134, partly present)
(1) L-Arginine => L-Ornithine. L-Arginine + H2O <=> L-Ornithine + Urea (R00551, EC 3.5.3.1). Catalysed by arginase: PTQ19_05475. Alternatively: L-Arginine + 2 H2O <=> L-Ornithine + CO2 + 2 Ammonia (R13308, EC 3.5.3.27). Catalysed by arginine dihydrolase: PTQ19_13600.
(2) L-Ornithine => Putrescine. Reaction R00670. No gene is listed for this step.

Further reactions
N4-Acetylaminobutanal => 4-Acetamidobutanoate. N4-Acetylaminobutanal + NAD+ + H2O <=> 4-Acetamidobutanoate + NADH + H+ (R05050, EC 1.2.1.3). Catalysed by aldehyde dehydrogenase (NAD+): PTQ19_09155.
gamma-Glutamyl-gamma-aminobutyraldehyde => 4-(L-gamma-Glutamylamino)butanoate. gamma-Glutamyl-gamma-aminobutyraldehyde + NAD+ + H2O <=> 4-(L-gamma-Glutamylamino)butanoate + NADH + H+ (R07417, EC 1.2.1.99). Catalysed by 4-(gamma-glutamylamino)butanal dehydrogenase: PTQ19_01955.
gamma-Glutamyl-gamma-aminobutyraldehyde => 4-(L-gamma-Glutamylamino)butanoate. gamma-Glutamyl-gamma-aminobutyraldehyde + NADP+ + H2O <=> 4-(L-gamma-Glutamylamino)butanoate + NADPH + H+ (R07418, EC 1.2.1.99). Catalysed by 4-(gamma-glutamylamino)butanal dehydrogenase: PTQ19_01955.
4-Guanidinobutanamide => 4-Guanidinobutanoate. 4-Guanidinobutanamide + H2O <=> 4-Guanidinobutanoate + Ammonia (R03180, EC 3.5.1.4). Catalysed by amidase: PTQ19_04135.
Putrescine => 4-Aminobutyraldehyde. Putrescine + Oxygen + H2O <=> 4-Aminobutyraldehyde + Ammonia + Hydrogen peroxide (R01151, EC 1.4.3.10). Catalysed by putrescine oxidase: PTQ19_12415.
4-Aminobutyraldehyde => 4-Aminobutanoate. 4-Aminobutyraldehyde + NADP+ + H2O <=> 4-Aminobutanoate + NADPH + H+ (R01986, EC 1.2.1.3). Catalysed by aldehyde dehydrogenase (NAD+): PTQ19_09155.
4-Aminobutyraldehyde => 4-Aminobutanoate. 4-Aminobutyraldehyde + NAD+ + H2O <=> 4-Aminobutanoate + NADH + H+ (R02549, EC 1.2.1.3). Catalysed by aldehyde dehydrogenase (NAD+): PTQ19_09155.
Putrescine => N-Acetylputrescine. Acetyl-CoA + Putrescine <=> CoA + N-Acetylputrescine (R01154, EC 2.3.1.57). Catalysed by diamine N-acetyltransferase: PTQ19_03880.
L-Glutamate 5-semialdehyde => L-Glutamate. L-Glutamate 5-semialdehyde + NAD+ + H2O <=> L-Glutamate + NADH + H+ (R00245, EC 1.2.1.88). Catalysed by RHH-type transcriptional regulator, proline utilization regulon repressor / proline dehydrogenase / delta 1-pyrroline-5-carboxylate dehydrogenase: PTQ19_13530, PTQ19_13620.
(S)-1-Pyrroline-5-carboxylate => L-Glutamate. (S)-1-Pyrroline-5-carboxylate + NAD+ + 2 H2O <=> L-Glutamate + NADH + H+ (R00707, EC 1.2.1.88). Catalysed by RHH-type transcriptional regulator, proline utilization regulon repressor / proline dehydrogenase / delta 1-pyrroline-5-carboxylate dehydrogenase: PTQ19_13530, PTQ19_13620.
L-1-Pyrroline-3-hydroxy-5-carboxylate => Hydroxyproline. Hydroxyproline + NAD+ <=> L-1-Pyrroline-3-hydroxy-5-carboxylate + NADH + H+ (R03291, EC 1.5.1.2). Catalysed by pyrroline-5-carboxylate reductase: proC.
L-1-Pyrroline-3-hydroxy-5-carboxylate => Hydroxyproline. Hydroxyproline + NADP+ <=> L-1-Pyrroline-3-hydroxy-5-carboxylate + NADPH + H+ (R03293, EC 1.5.1.2). Catalysed by pyrroline-5-carboxylate reductase: proC.
L-4-Hydroxyglutamate semialdehyde => L-erythro-4-Hydroxyglutamate. L-erythro-4-Hydroxyglutamate + NADH + H+ <=> L-4-Hydroxyglutamate semialdehyde + NAD+ + H2O (R05051, EC 1.2.1.88). Catalysed by RHH-type transcriptional regulator, proline utilization regulon repressor / proline dehydrogenase / delta 1-pyrroline-5-carboxylate dehydrogenase: PTQ19_13530, PTQ19_13620.
L-erythro-4-Hydroxyglutamate => (4R)-4-Hydroxy-2-oxoglutarate. L-erythro-4-Hydroxyglutamate + 2-Oxoglutarate <=> (4R)-4-Hydroxy-2-oxoglutarate + L-Glutamate (R05052, EC 2.6.1.1). Catalysed by aspartate aminotransferase: PTQ19_12455.
L-1-Pyrroline-3-hydroxy-5-carboxylate => L-erythro-4-Hydroxyglutamate. L-1-Pyrroline-3-hydroxy-5-carboxylate + NAD+ + 2 H2O <=> L-erythro-4-Hydroxyglutamate + NADH + H+ (R04444, EC 1.2.1.88). Catalysed by RHH-type transcriptional regulator, proline utilization regulon repressor / proline dehydrogenase / delta 1-pyrroline-5-carboxylate dehydrogenase: PTQ19_13530, PTQ19_13620.
L-1-Pyrroline-3-hydroxy-5-carboxylate => L-erythro-4-Hydroxyglutamate. L-1-Pyrroline-3-hydroxy-5-carboxylate + NADP+ + 2 H2O <=> L-erythro-4-Hydroxyglutamate + NADPH + H+ (R04445, EC 1.2.1.88). Catalysed by RHH-type transcriptional regulator, proline utilization regulon repressor / proline dehydrogenase / delta 1-pyrroline-5-carboxylate dehydrogenase: PTQ19_13530, PTQ19_13620.
L-Proline <=> D-Proline (R01255, EC 5.1.1.4). Catalysed by proline racemase: PTQ19_13195, PTQ19_13210.
L-Ornithine <=> L-Proline. L-Ornithine <=> L-Proline + Ammonia (R00671, EC 4.3.1.12). Catalysed by ornithine cyclodeaminase: PTQ19_03740.

Modules complete in this genome
Proline biosynthesis, glutamate => proline (M00015)
Proline degradation, proline => glutamate (M00970)
